Ribosome 30S subunit in Thiomonas intermedia ATCC 15466

Genome GCF_002028405.1 (Betaproteobacteria); 21 of 21 orthologous groups present.

- RpsA, Ribosomal protein S1 (COG0539): BVH73_RS01455 (WP_079415470.1, 567 aa)
- RpsB, Ribosomal protein S2 (COG0052): BVH73_RS02435 (WP_079415773.1, 252 aa)
- RpsC, Ribosomal protein S3 (COG0092): BVH73_RS06940 (WP_079417340.1, 270 aa)
- RpsD, Ribosomal protein S4 or related protein (COG0522): BVH73_RS10395 (WP_079418423.1, 207 aa)
- RpsE, Ribosomal protein S5 (COG0098): BVH73_RS10355 (WP_079418414.1, 172 aa)
- RpsF, Ribosomal protein S6 (COG0360): BVH73_RS02340 (WP_079415738.1, 120 aa)
- RpsG, Ribosomal protein S7 (COG0049): BVH73_RS06990 (WP_013107283.1, 156 aa)
- RpsH, Ribosomal protein S8 (COG0096): BVH73_RS10340 (WP_079418410.1, 132 aa)
- RpsI, Ribosomal protein S9 (COG0103): BVH73_RS09730 (WP_079418189.1, 130 aa)
- RpsJ, Ribosomal protein S10 (COG0051): BVH73_RS06975 (WP_055449832.1, 103 aa)
- RpsK, Ribosomal protein S11 (COG0100): BVH73_RS10390 (WP_079418421.1, 135 aa)
- RpsL, Ribosomal protein S12 (COG0048): BVH73_RS06995 (WP_055451829.1, 124 aa)
- RpsM, Ribosomal protein S13 (COG0099): BVH73_RS10385 (WP_055449118.1, 121 aa)
- RpsN, Ribosomal protein S14 (COG0199): BVH73_RS10335 (WP_079418408.1, 101 aa)
- RpsO, Ribosomal protein S15P/S13E (COG0184): BVH73_RS11945 (WP_079418960.1, 89 aa)
- RpsP, Ribosomal protein S16 (COG0228): BVH73_RS13210 (WP_079419369.1, 86 aa)
- RpsQ, Ribosomal protein S17 (COG0186): BVH73_RS06925 (WP_079417336.1, 88 aa)
- RpsR, Ribosomal protein S18 (COG0238): BVH73_RS02330 (WP_013106369.1, 96 aa)
- RpsS, Ribosomal protein S19 (COG0185): BVH73_RS06950 (WP_079417344.1, 91 aa)
- RpsT, Ribosomal protein S20 (COG0268): BVH73_RS12620 (WP_079419181.1, 98 aa)
- RpsU, Ribosomal protein S21 (COG0828): BVH73_RS11925 (WP_013106552.1, 70 aa)
